Organism: Vigna angularis
Source: PlantRegMap (part 3 of 3)
Method: promoter scan with the factor's binding motif, no further support

Genes with the motif in their promoter, continued:
Vang0041s00060, Vang03g07060, Vang07g05930, Vang02g07730, Vang05g02370, Vang0173s00120, Vang0064ss00580, Vang0681s00010, Vang1749s00010, Vang0057ss02040, Vang11g11870, Vang01g10190, Vang0176s00150, Vang11g18200, Vang0071ss00770, Vang06g25540, Vang06g22570, Vang05g00940, Vang0021ss02120, Vang03g08700, Vang0064ss00040, Vang0022ss01060, Vang0162s00360, Vang03g13330, Vang0461s00050,
Vang0022ss01140, Vang0176s00220, Vang0022ss03280, Vang0322s00060, Vang06g01680, Vang10g00890, Vang0229s00360, Vang0002ss00630, Vang04g15550, Vang06g25300, Vang04g05210, Vang0470s00020, Vang06g16130, Vang0404s00110, Vang01g08690, Vang11g07320, Vang07g07220, Vang0039ss00370, Vang04g05930, Vang0174s00060, Vang02g08300, Vang11g04850, Vang09g03720, Vang0633s00040, Vang06g24030,
Vang0453s00160, Vang11g13940, Vang0374s00210, Vang10g05530, Vang0002ss02250, Vang11g09940, Vang09g00910, Vang0333s00130, Vang11g01410, Vang1000s00010, Vang2696s00010, Vang0045ss00130, Vang0471s00100, Vang02g13760, Vang01g03660, Vang05g01150, Vang02g06110, Vang0027ss00700, Vang05g09550, Vang0010ss00860, Vang1205s00020, Vang11g14990, Vang0216s00440, Vang05g09530, Vang0076s00220,
Vang0308s00200, Vang0005s01160, Vang02g07150, Vang06g11210, Vang0005s01610, Vang0052ss00340, Vang11g09370, Vang02g03050, Vang09g01390, Vang1053s00030, Vang04g11090, Vang0351s00200, Vang0217s00150, Vang03g16840, Vang0026ss00030, Vang0318s00140, Vang2009s00010, Vang05g05240, Vang0603s00070, Vang0017s00580, Vang1709s00010, Vang04g10500, Vang08g02500, Vang01g10950, Vang0387s00040,
Vang0189s00160, Vang05g00220, Vang06g02040, Vang07g01600, Vang05g04970, Vang0029ss00310, Vang0022ss02250, Vang03g17760, Vang07g02180, Vang0454s00120, Vang0010ss02900, Vang11g13320, Vang02g07610, Vang06g13190, Vang07g03990, Vang0718s00030, Vang0029ss00780, Vang3156s00010, Vang06g19140, Vang09g01190, Vang01g07080, Vang0057ss01230, Vang0045ss00670, Vang0607s00030, Vang01g12660,
Vang0057s00510, Vang0022ss00560, Vang03g07300, Vang0057s00440, Vang0063ss00340, Vang11g03880, Vang0254s00010, Vang0016ss00160, Vang09g02540, Vang0057s00600, Vang0156s00460, Vang04g06930, Vang02g02760, Vang10g00730, Vang0172s00500, Vang05g03290, Vang0057ss01660, Vang09g02890, Vang0005s01660, Vang09g06420, Vang03g06480, Vang0471s00050, Vang05g05030, Vang07g01250, Vang01g12550,
Vang06g18280, Vang0272s00120, Vang10g03250, Vang06g10960, Vang04g12280, Vang0159s00430, Vang05g09140, Vang09g02130, Vang02g02560, Vang02g06640, Vang06g03930, Vang0070s00560, Vang11g08220, Vang06g23310, Vang07g06940, Vang06g18360, Vang09g01500, Vang02g04970, Vang04g11010, Vang0038s00350, Vang0581s00030, Vang11g08380, Vang09g08170, Vang0022ss03570, Vang0262s00020,
Vang07g03330, Vang05g02410, Vang0071ss00250, Vang0045ss00500, Vang0038s00700, Vang1004s00020, Vang0394s00050, Vang11g05010, Vang06g21290, Vang06g19730, Vang01g17210, Vang01g06810, Vang06g18260, Vang10g05300, Vang06g04950, Vang02g12900, Vang0021ss01450, Vang0221s00330, Vang11g12020, Vang0070s00340, Vang0206s00110, Vang0045ss00700, Vang0063ss01140, Vang0058ss00600, Vang07g06590,
Vang09g05120, Vang0121s00360, Vang02g13300, Vang09g00040, Vang0705s00040, Vang04g05590, Vang0276s00200, Vang06g20100, Vang03g15060, Vang0029ss00190, Vang0026ss00400, Vang0221s00200, Vang07g08280, Vang05g03940, Vang05g10420, Vang04g13650, Vang11g06720, Vang0273s00010, Vang0833s00030, Vang0738s00010, Vang03g01300, Vang11g08280, Vang05g02210, Vang0126s00370, Vang0005s00100,
Vang06g10850, Vang01g16330, Vang0021ss01340, Vang06g25020, Vang0051s00130, Vang03g11490, Vang06g06140, Vang1224s00010, Vang11g08470, Vang06g01820, Vang0052ss00050, Vang0184s00540, Vang05g10360, Vang06g21830, Vang10g04880, Vang03g06000, Vang03g10180, Vang0010ss03260, Vang06g23100, Vang0121s00150, Vang09g02250, Vang0295s00160, Vang0562s00030, Vang01g10230, Vang0041s00210,
Vang10g05140, Vang0137s00100, Vang04g04290, Vang04g06900, Vang03g10940, Vang0206s00100, Vang10g02810, Vang2551s00010, Vang0022ss02650, Vang0313s00180, Vang03g02330, Vang04g13100, Vang11g08200, Vang07g00540, Vang0312s00100, Vang0295s00230, Vang0010ss01210, Vang03g11430, Vang0069ss00730, Vang06g09530, Vang01g18430, Vang0017s00040, Vang03g16090, Vang0090s00500, Vang0039ss00010,
Vang07g01610, Vang07g06000, Vang0064ss00590, Vang0090s00490, Vang0204s00190, Vang04g04320, Vang04g01720, Vang07g05400, Vang07g08130, Vang01g15840, Vang1879s00010, Vang05g03610, Vang0293s00180, Vang0822s00040, Vang09g04580, Vang01g02020, Vang10g01380, Vang11g06250, Vang02g10940, Vang0022ss03440, Vang03g13070, Vang0429s00120, Vang0173s00200, Vang02g03620, Vang0045ss01290,
Vang06g10860, Vang05g07750, Vang02g11480, Vang0022ss00680, Vang08g04120, Vang0309s00110, Vang0021ss01020, Vang0065ss00170, Vang0300s00090, Vang02g08080, Vang04g13570, Vang0065s00560, Vang10g00600, Vang04g01770, Vang01g12300, Vang0874s00020, Vang0010ss00210, Vang09g05410, Vang02g03540, Vang05g02650, Vang0057ss00950, Vang06g06100, Vang0496s00140, Vang10g03310, Vang11g04890,
Vang06g19380, Vang0278s00180, Vang02g11090, Vang02g09950, Vang0010ss01150, Vang0013ss01020, Vang11g17740, Vang01g10120, Vang03g10030, Vang04g12030, Vang0022ss00740, Vang05g06120, Vang06g11010, Vang0038s00680, Vang03g10950, Vang0004ss00260, Vang03g08150, Vang0045ss01770, Vang0182s00180, Vang0571s00060, Vang0110s00460, Vang0002ss01630, Vang0004ss00930, Vang11g13500, Vang0110s00420,
Vang0069ss00110, Vang03g09730, Vang06g03050, Vang01g18800, Vang0022ss02420, Vang0057ss01490, Vang11g13840, Vang0407s00090, Vang0155s00280, Vang01g12440, Vang08g00720, Vang06g18150, Vang0112s00120, Vang01g14810, Vang01g15600, Vang06g04380, Vang04g00960, Vang0543s00090, Vang0489s00100, Vang04g17810, Vang04g03540, Vang06g08410, Vang01g05610, Vang0490s00070, Vang0595s00060,
Vang0308s00150, Vang01g15630, Vang0162s00220, Vang06g05010, Vang0010ss00700, Vang0190s00310, Vang05g10630, Vang0564s00050, Vang07g03380, Vang0011ss00370, Vang08g00130, Vang0259s00160, Vang0063ss00130, Vang08g02010, Vang0520s00030, Vang03g02590, Vang04g08870, Vang06g12200, Vang02g14200, Vang0477s00090, Vang01g19220, Vang08g02260, Vang3074s00010, Vang11g18480, Vang06g09860,
Vang05g02630, Vang01g15650, Vang0254s00170, Vang0336s00170, Vang04g13970, Vang0011ss00030, Vang03g15440, Vang0057ss00050, Vang0393s00120, Vang09g07430, Vang03g05840, Vang0063ss00300, Vang11g05040, Vang0021ss01660, Vang11g02240, Vang0444s00110, Vang0082s00310, Vang1557s00010, Vang0900s00010, Vang05g09240, Vang0361s00200, Vang06g24870, Vang0039ss00850, Vang0045ss00740, Vang0376s00140,
Vang0021ss02060, Vang0005s00560, Vang0045ss00600, Vang02g01160, Vang04g13390, Vang06g12270, Vang03g06240, Vang0712s00020, Vang0313s00060, Vang03g04110, Vang10g04260, Vang08g06950, Vang01g19030, Vang0332s00140, Vang06g22190, Vang0715s00040, Vang09g05150, Vang0063ss00220, Vang04g03510, Vang05g10450, Vang02g06850, Vang0021ss00120, Vang02g08740, Vang0026ss00270, Vang0545s00020,
Vang05g10220, Vang05g02560, Vang03g03900, Vang11g17300, Vang09g07510, Vang0575s00060, Vang0190s00080, Vang02g00470, Vang05g09260, Vang01g18850, Vang0937s00030, Vang02g09140, Vang02g01610, Vang0336s00160, Vang02g12290, Vang07g05320, Vang03g05320, Vang11g04050, Vang06g07110, Vang0022ss04370, Vang0057ss00140, Vang07g04350, Vang08g03230, Vang07g00580, Vang0197s00140,
Vang02g15050, Vang08g01490, Vang10g03440, Vang06g18820, Vang02g11130, Vang01g10430, Vang04g14290, Vang0033ss00150, Vang06g24640, Vang04g17240, Vang03g05900, Vang07g03960, Vang0058ss00900, Vang01g02720, Vang11g09880, Vang06g21010, Vang05g02770, Vang0176s00290, Vang02g07580, Vang0021ss01310, Vang05g05950, Vang02g07820, Vang0987s00050, Vang0021ss01330, Vang0179s00090,
Vang06g23990, Vang0011ss00070, Vang01g07950, Vang02g12260, Vang0002ss00950, Vang0176s00230, Vang02g06310, Vang0041ss00680, Vang0279s00070, Vang05g00130, Vang0069ss00960, Vang0057s00450, Vang0002ss01550, Vang05g09000, Vang06g05160, Vang02g00980, Vang09g06330, Vang0032ss00290, Vang02g07720, Vang0182s00200, Vang01g04660, Vang06g14690, Vang06g18290, Vang03g17350, Vang01g14250,
Vang0333s00170, Vang0022ss00290, Vang03g02020, Vang11g04830, Vang0027ss00880, Vang0022ss04030, Vang02g12740, Vang09g01420, Vang06g14850, Vang08g02920, Vang0065s00090, Vang06g22880, Vang07g02030, Vang06g04680, Vang11g08580, Vang06g21280, Vang07g01150, Vang02g06530, Vang10g00250, Vang07g08150, Vang01g15170, Vang06g24900, Vang0345s00120, Vang04g13600, Vang0087s00500,
Vang07g03890, Vang0308s00230, Vang06g14910, Vang11g08530, Vang0408s00080, Vang0004ss00270, Vang01g06310, Vang06g03470, Vang11g18300, Vang0216s00240, Vang0057ss00240, Vang05g04780, Vang0312s00090, Vang0309s00370, Vang04g14040, Vang11g15520, Vang02g02010, Vang02g02630, Vang11g18370, Vang01g01550, Vang0156s00350, Vang11g07090, Vang04g11530, Vang01g01540, Vang0022ss03420,
Vang0022ss04480, Vang07g01430, Vang10g04020, Vang05g05270, Vang11g01820, Vang04g05290, Vang06g21740, Vang04g00790, Vang09g02190, Vang06g15420, Vang0022ss03540, Vang06g11130, Vang0022ss02040, Vang10g05950, Vang01g05420, Vang0259s00110, Vang05g10530, Vang04g14120, Vang0045ss01600, Vang02g12990, Vang06g14330, Vang01g00220, Vang10g02900, Vang02g02180, Vang04g10610,
Vang02g09070, Vang07g07640, Vang11g08010, Vang0378s00100, Vang2974s00010, Vang0010ss01940, Vang0184s00040, Vang02g04400, Vang1155s00010, Vang06g17990, Vang04g17730, Vang1005s00010, Vang05g10290, Vang0071ss00820, Vang0229s00110, Vang06g08620, Vang10g06140, Vang0052ss00070, Vang06g06850, Vang0112s00350, Vang0065s00330, Vang11g05940, Vang0189s00260, Vang02g01510, Vang11g12710,
Vang10g05600, Vang01g19380, Vang01g13390, Vang02g05790, Vang0182s00600, Vang11g00470, Vang06g14720, Vang0062ss00380, Vang08g04730, Vang0148s00270, Vang11g18800, Vang09g07340, Vang11g04140, Vang11g07650, Vang06g06440, Vang10g03090, Vang07g04720, Vang1946s00010, Vang02g06540, Vang0022ss04540, Vang02g06960, Vang04g16630, Vang03g08420, Vang01g07500, Vang07g08440,
Vang03g14400, Vang05g09460, Vang04g09920, Vang04g03370, Vang09g05230, Vang0394s00080, Vang0022ss01220, Vang11g13570, Vang0029ss00640, Vang06g19960, Vang03g07980, Vang01g10150, Vang01g00940, Vang0568s00040, Vang06g12240, Vang01g08650, Vang03g03020, Vang0022ss04080, Vang0159s00600, Vang0084s00330, Vang0109s00620, Vang0716s00040, Vang03g08270, Vang0228s00170, Vang0004ss00600,
Vang02g11160, Vang0022ss00150, Vang0005s00900, Vang0959s00010, Vang0022ss03230, Vang0706s00010, Vang03g10220, Vang11g05370, Vang0278s00150, Vang06g06150, Vang0021ss02010, Vang01g17220, Vang06g16410, Vang06g15280, Vang0032ss01470, Vang0370s00090, Vang0276s00160, Vang0363s00130, Vang02g01980, Vang03g00340, Vang0045ss00650, Vang01g06120, Vang05g00290, Vang03g12470, Vang0112s00220,
Vang0082s00120, Vang04g04630, Vang1330s00010, Vang0045ss00820, Vang06g05950, Vang06g16290, Vang04g12960, Vang07g02420, Vang06g02430, Vang11g00570, Vang0010ss01370, Vang03g12640, Vang06g06510, Vang0171s00150, Vang07g02210, Vang11g00360, Vang03g04780, Vang05g02940, Vang08g02840, Vang0022ss00300, Vang01g13350, Vang11g17390, Vang0179s00130, Vang03g09360, Vang10g04500,
Vang06g25150, Vang07g01470, Vang0064ss00350, Vang0607s00100, Vang03g18090, Vang04g07860, Vang0364s00110, Vang02g01440, Vang0063ss00760, Vang11g04930, Vang06g25100, Vang0441s00080, Vang0217s00240, Vang0004ss00690, Vang06g14780, Vang06g19670, Vang0005s01530, Vang0032ss01050, Vang11g09810, Vang09g02810, Vang06g13100, Vang04g17430, Vang04g07830, Vang04g14780, Vang06g25350,
Vang0057ss01400, Vang09g08180, Vang0452s00140, Vang0032ss00200, Vang06g01490, Vang02g02520, Vang04g00770, Vang10g03680, Vang08g03850, Vang11g05070, Vang0248s00110, Vang06g04690, Vang11g00860, Vang0041ss00130, Vang10g06620, Vang06g16480, Vang0057ss01070, Vang11g16540, Vang09g06110, Vang0623s00030, Vang03g08950, Vang0496s00100, Vang06g11240, Vang02g15720, Vang06g24320,
Vang03g09460, Vang06g11270, Vang0045ss00930, Vang06g05960, Vang01g16400, Vang01g01660, Vang07g05570, Vang0394s00140, Vang11g11050, Vang03g15820, Vang08g04540, Vang0065s00230, Vang06g05710, Vang0022ss00570, Vang04g08480, Vang0189s00200, Vang03g10200, Vang02g14640, Vang0057ss00860, Vang0021ss02270, Vang08g01510, Vang01g01830, Vang06g20320, Vang0562s00050, Vang03g02800,
Vang0052ss00020, Vang06g18130, Vang0552s00020, Vang09g02380, Vang04g11680, Vang06g05620, Vang10g02500, Vang02g09640, Vang0069ss01680, Vang0002ss00720, Vang0029ss00570, Vang09g04410, Vang11g12140, Vang0200s00350, Vang0010ss03240, Vang09g08510, Vang06g13820, Vang0076s00320, Vang0017s00830, Vang0543s00140, Vang0581s00090, Vang11g09610, Vang0184s00100, Vang0137s00120, Vang0337s00230,
Vang0560s00020, Vang1037s00010, Vang0121s00390, Vang04g07780, Vang0589s00090, Vang06g08780, Vang06g26180, Vang05g07140, Vang06g12890, Vang05g06910, Vang11g14090, Vang09g02720, Vang01g18720, Vang1028s00010, Vang09g01850, Vang06g19220, Vang0032ss01760, Vang0452s00120, Vang08g05050, Vang0013ss01200, Vang04g08070, Vang0039ss01500, Vang0114s00420, Vang0363s00010, Vang0004ss00330,
Vang05g08920, Vang04g11060, Vang11g10720, Vang11g04600, Vang02g12180, Vang01g15820, Vang03g09910, Vang09g03000, Vang0217s00090, Vang0200s00210, Vang11g12970, Vang01g13130, Vang05g02360, Vang0057ss00220, Vang10g00700, Vang0041ss00440, Vang0013ss00920, Vang11g18540, Vang11g11790, Vang05g03400, Vang0691s00030, Vang04g04370, Vang04g14940, Vang01g05830, Vang02g13540,
Vang0920s00010, Vang11g03850, Vang09g08760, Vang0021ss02430, Vang02g15350, Vang04g08270, Vang04g17960, Vang03g05040, Vang0524s00010, Vang01g19360, Vang01g10970, Vang0293s00140, Vang3113s00010, Vang03g11500, Vang0819s00030, Vang03g15640, Vang09g00340, Vang09g03250, Vang09g01000, Vang0069ss01580, Vang0197s00120, Vang0674s00030, Vang08g04580, Vang05g02500, Vang11g05960,
Vang04g12490, Vang04g08710, Vang01g17150, Vang01g10370, Vang0323s00050, Vang03g08390, Vang06g00920, Vang0172s00590, Vang01g06900, Vang02g00600, Vang03g01700, Vang11g18400, Vang08g06970, Vang0038s00090, Vang01g13800, Vang0070s00060, Vang11g11430, Vang0033ss00790, Vang04g14900, Vang0626s00020, Vang06g04110, Vang03g12680, Vang0063ss00750, Vang11g04670, Vang06g10130,
Vang08g02900, Vang09g07880, Vang0691s00040, Vang0578s00050, Vang0618s00050, Vang01g10180, Vang0645s00020, Vang11g01450, Vang0011ss00140, Vang0021ss00480, Vang0463s00020, Vang0041s00340, Vang01g18400, Vang0071ss00440, Vang05g00890, Vang09g06580, Vang03g07200, Vang0052ss00130, Vang01g13180, Vang08g03940, Vang08g02020, Vang2097s00010, Vang0308s00010, Vang09g05100, Vang05g01140,
Vang06g21570, Vang01g16140, Vang11g06490, Vang09g06690, Vang0058ss00770, Vang0076s00440, Vang06g24630, Vang11g17910, Vang05g04390, Vang0345s00140, Vang11g03510, Vang06g26150, Vang0026ss00630, Vang01g18940, Vang0884s00030, Vang04g11720, Vang0236s00410, Vang01g14650, Vang0162s00170, Vang03g06140, Vang0032ss00730, Vang0041ss00090, Vang10g02840, Vang0038s00580, Vang0505s00050,
Vang0380s00230, Vang0002ss01450, Vang06g22490, Vang09g08670, Vang0114s00220, Vang09g07520, Vang01g10760, Vang04g17770, Vang0340s00050, Vang0033ss00640, Vang04g03100, Vang04g09940, Vang09g09160, Vang0041s00550, Vang05g02830, Vang04g09830, Vang03g06220, Vang01g12180, Vang0578s00070, Vang03g09950, Vang03g07730, Vang0238s00150, Vang0082s00440, Vang0568s00010, Vang02g05940,
Vang06g14370, Vang0022ss04710, Vang0064ss00150, Vang03g13240, Vang0174s00440, Vang11g09640, Vang0312s00080, Vang02g13140, Vang0655s00060, Vang0229s00070, Vang0016ss00080, Vang0345s00030, Vang2283s00010, Vang04g16810, Vang02g00990, Vang07g00950, Vang03g03430, Vang0013ss00880, Vang0159s00130, Vang01g17120, Vang07g03050, Vang11g06930, Vang0065s00060, Vang04g13380, Vang0642s00100,
Vang0013ss00590, Vang04g14560, Vang1017s00010, Vang03g18100, Vang0010ss00070, Vang03g00720, Vang0039ss00660, Vang06g04860, Vang0509s00090, Vang03g14860, Vang0476s00010, Vang11g01690, Vang02g11760, Vang0214s00070, Vang0134s00610, Vang0134s00380, Vang08g04850, Vang0005s01470, Vang0623s00090, Vang0069ss00060, Vang02g11690, Vang0057s00710, Vang0022ss01230, Vang03g14790, Vang0058ss00590,
Vang02g08150, Vang0045ss01540, Vang0002ss01360, Vang0318s00050, Vang0669s00030, Vang01g00620, Vang08g03510, Vang0216s00130, Vang0005s00010, Vang03g13540, Vang0033ss01790, Vang03g01250, Vang01g10700, Vang11g08330, Vang0005s00230, Vang0022ss03070, Vang01g04340, Vang01g15540, Vang07g07280, Vang0057ss01650, Vang0026ss00150, Vang0326s00170, Vang03g10670, Vang04g15390, Vang11g10580,
Vang06g24310, Vang06g05680, Vang11g11490, Vang0110s00050, Vang0076s00490, Vang0228s00060, Vang01g12060, Vang0546s00020, Vang10g06040, Vang03g13320, Vang0551s00100, Vang0189s00300, Vang02g00050, Vang0002ss01220, Vang1112s00030, Vang0272s00200, Vang06g23960, Vang0002ss00790, Vang06g08430, Vang01g02200, Vang02g14720, Vang11g18970, Vang01g18220, Vang0216s00180, Vang01g10850,
Vang0084s00350, Vang01g13170, Vang0695s00050, Vang0148s00020, Vang0256s00280, Vang01g08630, Vang11g18990, Vang11g14820, Vang06g06780, Vang09g00580, Vang0349s00150, Vang0149s00260, Vang0259s00170, Vang0407s00180, Vang0027ss00240, Vang02g14800, Vang06g00970, Vang08g00240, Vang11g06190, Vang0562s00060, Vang09g00140, Vang04g17160, Vang03g03460, Vang0478s00060, Vang11g15570,
Vang0057s00060, Vang0041s00410, Vang0070s00410, Vang02g07360, Vang07g06540, Vang11g13160, Vang01g16630, Vang0308s00270, Vang06g01060, Vang0110s00230, Vang0156s00420, Vang03g16540, Vang06g01070, Vang0039ss01560, Vang0340s00020, Vang01g13530, Vang0021ss00030, Vang10g02380, Vang0082s00090, Vang03g15980, Vang07g03520, Vang08g04340, Vang06g08340, Vang11g00740, Vang02g03730,
Vang0393s00050, Vang04g10690, Vang07g01550, Vang05g01370, Vang04g17040, Vang0182s00510, Vang03g02240, Vang0058ss00830, Vang0110s00200, Vang06g13610, Vang03g13720, Vang06g25120, Vang04g03470, Vang0063ss00350, Vang02g11970, Vang03g03160, Vang06g17840, Vang06g16610, Vang02g10050, Vang0052ss00290, Vang0173s00320, Vang0033ss00630, Vang0276s00090, Vang0912s00030, Vang02g09600,
Vang0171s00260, Vang0005s00770, Vang08g04070, Vang0786s00010, Vang0045ss01690, Vang0109s00410, Vang01g03990, Vang04g17490, Vang0256s00190, Vang04g15750, Vang0032ss02080, Vang04g10490, Vang0010ss01760, Vang0021ss01130, Vang08g01260, Vang0560s00050, Vang04g03190, Vang0363s00030, Vang0109s00480, Vang06g00850, Vang0030ss00130, Vang06g05470, Vang07g03260, Vang0543s00020, Vang01g10820,
Vang05g05140, Vang02g05710, Vang0064ss00090, Vang06g00340, Vang0076s00330, Vang0197s00040, Vang0407s00150, Vang0121s00700, Vang02g00570, Vang04g07040, Vang11g11560, Vang0021ss00800, Vang0071ss00190, Vang02g05300, Vang02g00770, Vang06g23170, Vang07g06420, Vang0862s00020, Vang0217s00350, Vang0022ss02800, Vang03g17650, Vang0121s00020, Vang03g09150, Vang06g14400, Vang01g08870,
Vang06g14760, Vang05g00600, Vang01g06630, Vang0198s00030, Vang04g17060, Vang0376s00190, Vang05g01220, Vang0276s00130, Vang02g02830, Vang01g14410, Vang03g01460, Vang11g13440, Vang11g12310, Vang04g13940, Vang06g17830, Vang11g02010, Vang0041s00480, Vang0109s00310, Vang0005s00200, Vang0134s00130, Vang11g07230, Vang0776s00060, Vang11g04350, Vang09g07060, Vang01g15790,
Vang01g03220, Vang0273s00140, Vang03g17140, Vang0669s00080, Vang0053ss00150, Vang09g07810, Vang07g08210, Vang10g01760, Vang04g04070, Vang06g24550, Vang06g07410, Vang11g16510, Vang07g07910, Vang0070s00530, Vang06g04550, Vang0032ss00130, Vang0010ss01580, Vang0082s00560, Vang07g00080, Vang0565s00020, Vang05g01410, Vang06g05800, Vang0312s00050, Vang0021ss02180, Vang0002ss00190,
Vang05g00630, Vang05g10120, Vang08g00730, Vang03g15200, Vang0214s00140, Vang07g07060, Vang03g03990, Vang0022ss00470, Vang0005s01120, Vang05g01460, Vang06g07350, Vang0010ss02800, Vang06g25160, Vang0010ss02630, Vang0022ss01880, Vang07g02960, Vang0103s00130, Vang11g14550, Vang0022ss01770, Vang0032ss02450, Vang0408s00030, Vang07g01960, Vang10g01890, Vang06g04250, Vang0524s00060,
Vang11g00800, Vang0041s00020, Vang0057ss01310, Vang06g24840, Vang03g15710, Vang0039ss01460, Vang05g10130, Vang09g02480, Vang0419s00180, Vang06g15850, Vang0033ss00740, Vang11g00840, Vang01g04820, Vang0045ss01520, Vang06g00230, Vang01g06080, Vang07g08620, Vang01g04470, Vang0109s00440, Vang0032ss01080, Vang06g08820, Vang01g04360, Vang0110s00140, Vang0171s00050, Vang06g22150,
Vang0052ss00270, Vang09g07910, Vang0184s00510, Vang06g18230, Vang03g07400, Vang09g01180, Vang10g02200, Vang08g00430, Vang09g05170, Vang06g23560, Vang06g07970, Vang0010ss02470, Vang06g19210, Vang0057s00230, Vang04g11050, Vang0669s00050, Vang0121s00280, Vang10g04320, Vang11g15210, Vang0772s00030, Vang03g05430, Vang08g03650, Vang01g13450, Vang04g00910, Vang0615s00140,
Vang07g08450, Vang0509s00100, Vang06g19750, Vang0712s00040, Vang0454s00100, Vang0057ss00190, Vang04g11630, Vang0706s00030, Vang0543s00030, Vang04g14180, Vang04g09370, Vang0045ss01270, Vang0002ss02220, Vang0748s00020, Vang11g07960, Vang11g13170, Vang0045ss01430, Vang0162s00110, Vang07g03550, Vang0051s00370, Vang02g07650, Vang05g00900, Vang06g19480, Vang06g05610, Vang0027ss00690,
Vang02g08070, Vang0022ss02580, Vang01g11550, Vang03g17360, Vang06g13340, Vang0017s00420, Vang03g04320, Vang03g00460, Vang0045ss00530, Vang0268s00130, Vang0345s00200, Vang05g02920, Vang05g04350, Vang0173s00180, Vang0022ss00270, Vang2234s00010, Vang10g05290, Vang09g08660, Vang02g14650, Vang05g08630, Vang0033ss01210, Vang01g14050, Vang11g02340, Vang0155s00130, Vang06g22350,
Vang0273s00200, Vang07g06380, Vang04g10230, Vang0143s00200, Vang04g06670, Vang04g16750, Vang09g04720, Vang0968s00030, Vang03g13180, Vang01g11540, Vang0039ss01820, Vang07g05140, Vang09g03240, Vang01g11570, Vang06g03070, Vang05g03200, Vang01g05320, Vang07g08660, Vang0071ss00600, Vang01g14710, Vang0010ss00560, Vang03g17850, Vang0217s00180, Vang04g14480, Vang02g02290,
Vang02g07880, Vang11g04160, Vang02g08760, Vang09g03450, Vang09g02760, Vang0397s00150, Vang09g01900, Vang01g05770, Vang06g24050, Vang11g00150, Vang0229s00080, Vang0032ss00250, Vang04g13110, Vang0925s00010, Vang0393s00020, Vang0039ss01260, Vang0065ss00040, Vang0216s00280, Vang06g01790, Vang0063ss00390, Vang03g10490, Vang02g14620, Vang11g02540, Vang1201s00010, Vang04g11430,
Vang03g15670, Vang03g06910, Vang0932s00010, Vang06g18060, Vang0032ss00450, Vang08g02450, Vang0323s00090, Vang0082s00380, Vang0568s00030, Vang11g01860, Vang0022ss00500, Vang0250s00020, Vang11g15840, Vang08g03470, Vang02g10110, Vang0010ss02920, Vang04g06190, Vang07g00530, Vang0164s00360, Vang10g02560, Vang04g01980, Vang01g15290, Vang02g14320, Vang0022ss01280, Vang02g10330,
Vang08g02430, Vang02g12010, Vang03g14610, Vang09g08790, Vang06g08060, Vang11g02330, Vang0062ss00180, Vang0057ss00260, Vang0718s00050, Vang0531s00070, Vang11g02580, Vang03g07410, Vang03g00710, Vang0038s00170, Vang07g01360, Vang0481s00060, Vang0033ss01120, Vang0103s00390, Vang11g13200, Vang03g08040, Vang04g08500, Vang02g06360, Vang0293s00010, Vang01g06230, Vang0206s00210,
Vang0010ss01840, Vang01g00530, Vang11g03110, Vang10g04900, Vang0004ss00460, Vang0407s00190, Vang0465s00030, Vang04g03330, Vang03g08520, Vang0313s00170, Vang0395s00080, Vang09g00050, Vang01g05790, Vang0162s00050, Vang0045ss00710, Vang0038s00040, Vang0005s00980, Vang0002ss00060, Vang0033ss01040, Vang0032ss01190, Vang06g14700, Vang0705s00030, Vang07g00960, Vang0783s00020, Vang07g00270,
Vang0145s00500, Vang0190s00290, Vang0164s00230, Vang03g15540, Vang02g11700, Vang0010ss00030, Vang04g06240, Vang11g06010, Vang11g17550, Vang01g06650, Vang0313s00160, Vang0057s00310, Vang0069ss00100, Vang0870s00050, Vang06g20530, Vang0336s00020, Vang07g01400, Vang02g09720, Vang02g14940, Vang02g09800, Vang11g01780, Vang0002ss01890, Vang07g02470, Vang06g01370, Vang0198s00070,
Vang0463s00050, Vang06g20380, Vang04g12910, Vang0033ss00320, Vang03g09820, Vang0071ss00370, Vang1055s00020, Vang02g05370, Vang0029ss00350, Vang0956s00010, Vang05g08530, Vang02g13520, Vang0002ss00230, Vang05g02100, Vang10g05780, Vang09g07020, Vang08g01210, Vang01g18900, Vang0351s00070, Vang0172s00600, Vang02g01090, Vang05g06060, Vang0065s00170, Vang0374s00230, Vang0005s00190,
Vang11g13010, Vang0057s00690, Vang02g01810, Vang09g00380, Vang01g18570, Vang02g13050, Vang01g13660, Vang01g16370, Vang0022ss02100, Vang06g03410, Vang0459s00030, Vang08g01240, Vang05g02760, Vang0250s00160, Vang11g05490, Vang06g22420, Vang0868s00060, Vang07g06020, Vang01g01980, Vang07g00870, Vang0784s00040, Vang04g05260, Vang0544s00030, Vang0531s00120, Vang0021ss02050,
Vang01g09100, Vang0263s00050, Vang0064ss00790, Vang0041s00140, Vang02g09540, Vang04g04220, Vang01g01710, Vang0021ss00170, Vang03g14430, Vang0554s00020, Vang06g13880, Vang08g02570, Vang0063ss00800, Vang08g02120, Vang0021ss01930, Vang06g19990, Vang0919s00020, Vang11g09000, Vang0026ss00290, Vang0340s00120, Vang05g09410, Vang03g12950, Vang06g18690, Vang0062ss00230, Vang05g09350,
Vang07g08390, Vang07g02980, Vang0229s00030, Vang03g10380, Vang02g14340, Vang08g06330, Vang05g01780, Vang09g07350, Vang04g05910, Vang0309s00190, Vang0961s00060, Vang09g07960, Vang05g01350, Vang0505s00140, Vang03g04740, Vang04g04600, Vang10g00820, Vang0004ss00380, Vang10g00380, Vang0278s00100, Vang04g03610, Vang0013ss00260, Vang0182s00400, Vang04g09480, Vang01g07050,
Vang11g07540, Vang05g03260, Vang11g08080, Vang04g06650, Vang0057s00490, Vang07g03900, Vang0022ss00610, Vang06g17160, Vang0021ss00700, Vang08g05630, Vang0268s00300, Vang06g07430, Vang0022ss04040, Vang0236s00270, Vang02g00210, Vang0506s00030, Vang0005s01560, Vang03g16460, Vang06g12960, Vang01g17680, Vang0775s00040, Vang01g09680, Vang03g00570, Vang02g13370, Vang0175s00030,
Vang01g16190, Vang01g05910, Vang0535s00010, Vang01g17850, Vang0452s00060, Vang0273s00090, Vang01g09580, Vang05g01680, Vang03g14640, Vang11g09870, Vang0022ss02210, Vang1004s00030, Vang06g12470, Vang05g06150, Vang06g24340, Vang02g05500, Vang0027ss00740, Vang08g05760, Vang11g08670, Vang11g16420, Vang0022ss00750, Vang03g08010, Vang09g07670, Vang0026ss00220, Vang0254s00080,
Vang0022ss01300, Vang0304s00150, Vang01g00280

Regulon: Vang01g02950 targets
